A KEGG organism pathway
Organism: Huiozyma naganishii (Eukaryotes > Fungi > Ascomycetes > Saccharomycetes)
The steps and any description are KEGG's general ones. This genome's genes are matched to them by orthology.

[Reaction sequence 1]
(1) L-Glutamine => Carbamoyl phosphate. 2 ATP + L-Glutamine + HCO3- + H2O <=> 2 ADP + Orthophosphate + L-Glutamate + Carbamoyl phosphate (R00575, EC 6.3.5.5). Catalysed by carbamoyl-phosphate synthase large subunit: KNAG0D01210 (KNAG_0D01210); carbamoyl-phosphate synthase small subunit: KNAG0G03120 (KNAG_0G03120); carbamoyl-phosphate synthase / aspartate carbamoyltransferase: KNAG0C02690 (KNAG_0C02690).
(2) Carbamoyl phosphate => N-Carbamoyl-L-aspartate. Carbamoyl phosphate + L-Aspartate <=> Orthophosphate + N-Carbamoyl-L-aspartate (R01397, EC 2.1.3.2). Catalysed by carbamoyl-phosphate synthase / aspartate carbamoyltransferase: KNAG0C02690.
(3) N-Carbamoyl-L-aspartate <=> (S)-Dihydroorotate. (S)-Dihydroorotate + H2O <=> N-Carbamoyl-L-aspartate (R01993, EC 3.5.2.3). Catalysed by dihydroorotase: KNAG0B06560 (KNAG_0B06560).
(4) (S)-Dihydroorotate <=> Orotate. (S)-Dihydroorotate + Fumarate <=> Orotate + Succinate (R01867, EC 1.3.98.1). Catalysed by dihydroorotate dehydrogenase (fumarate): KNAG0K02180 (KNAG_0K02180).
(5) Orotate + 5-Phospho-alpha-D-ribose 1-diphosphate <=> Orotidine 5'-phosphate. Orotidine 5'-phosphate + Diphosphate <=> Orotate + 5-Phospho-alpha-D-ribose 1-diphosphate (R01870, EC 2.4.2.10). Catalysed by orotate phosphoribosyltransferase: KNAG0G03350 (KNAG_0G03350).
(6) Orotidine 5'-phosphate => UMP. Orotidine 5'-phosphate <=> UMP + CO2 (R00965, EC 4.1.1.23). Catalysed by orotidine-5'-phosphate decarboxylase: KNAG0H01560 (KNAG_0H01560).

[Reaction sequence 2]
(1) UDP => dUDP. dUDP + Thioredoxin disulfide + H2O <=> Thioredoxin + UDP (R02018, EC 1.17.4.1). Catalysed by ribonucleoside-diphosphate reductase subunit M1: KNAG0C04280 (KNAG_0C04280), KNAG0L01620 (KNAG_0L01620); ribonucleoside-diphosphate reductase subunit M2: KNAG0B05040 (KNAG_0B05040), KNAG0H02620 (KNAG_0H02620).
(2) dUDP <=> dUTP. ATP + dUDP <=> ADP + dUTP (R02331, EC 2.7.4.6). Catalysed by nucleoside-diphosphate kinase: KNAG0H00490 (KNAG_0H00490).
(3) dUTP => dUMP. dUTP + H2O <=> dUMP + Diphosphate (R02100, EC 3.6.1.23). Catalysed by dUTP diphosphatase: KNAG0H02680 (KNAG_0H02680).
(4) dUMP => dTMP. dUMP + 5,10-Methylenetetrahydrofolate <=> Dihydrofolate + dTMP (R02101, EC 2.1.1.45). Catalysed by thymidylate synthase: KNAG0C06470 (KNAG_0C06470).
(5) dTMP => dTDP. ATP + dTMP <=> ADP + dTDP (R02094, EC 2.7.4.9). Catalysed by dTMP kinase: KNAG0A04670 (KNAG_0A04670).
(6) dTDP <=> dTTP. ATP + dTDP <=> ADP + dTTP (R02093, EC 2.7.4.6). Catalysed by nucleoside-diphosphate kinase: KNAG0H00490.

[Reaction sequence 3]
(1) UMP <=> UDP. ATP + UMP <=> ADP + UDP (R00158, EC 2.7.4.14). Catalysed by UMP-CMP kinase: KNAG0H00140 (KNAG_0H00140).
(2) UDP <=> UTP. ATP + UDP <=> ADP + UTP (R00156, EC 2.7.4.6). Catalysed by nucleoside-diphosphate kinase: KNAG0H00490.
(3) UTP => CTP. ATP + UTP + Ammonia <=> ADP + Orthophosphate + CTP (R00571, EC 6.3.4.2). Catalysed by CTP synthase: KNAG0F03560 (KNAG_0F03560). Alternatively: ATP + UTP + L-Glutamine + H2O <=> ADP + Orthophosphate + CTP + L-Glutamate (R00573, EC 6.3.4.2). Catalysed by CTP synthase: KNAG0F03560.
(4) CTP <=> CDP. ATP + CDP <=> ADP + CTP (R00570, EC 2.7.4.6). Catalysed by nucleoside-diphosphate kinase: KNAG0H00490.

[Reaction sequence 4]
(1) ADP => dADP. dADP + Thioredoxin disulfide + H2O <=> Thioredoxin + ADP (R02017, EC 1.17.4.1). Catalysed by ribonucleoside-diphosphate reductase subunit M1: KNAG0C04280, KNAG0L01620; ribonucleoside-diphosphate reductase subunit M2: KNAG0B05040, KNAG0H02620.
(2) dADP => dATP. ATP + dADP <=> ADP + dATP (R01137, EC 2.7.4.6). Catalysed by nucleoside-diphosphate kinase: KNAG0H00490.
(3) New starting compound: GDP => dGDP. dGDP + Thioredoxin disulfide + H2O <=> GDP + Thioredoxin (R02019, EC 1.17.4.1). Catalysed by ribonucleoside-diphosphate reductase subunit M1: KNAG0C04280, KNAG0L01620; ribonucleoside-diphosphate reductase subunit M2: KNAG0B05040, KNAG0H02620.
(4) dGDP => dGTP. ATP + dGDP <=> ADP + dGTP (R01857, EC 2.7.4.6). Catalysed by nucleoside-diphosphate kinase: KNAG0H00490.
(5) New starting compound: CDP => dCDP. dCDP + Thioredoxin disulfide + H2O <=> Thioredoxin + CDP (R02024, EC 1.17.4.1). Catalysed by ribonucleoside-diphosphate reductase subunit M1: KNAG0C04280, KNAG0L01620; ribonucleoside-diphosphate reductase subunit M2: KNAG0B05040, KNAG0H02620.
(6) dCDP <=> dCTP. ATP + dCDP <=> ADP + dCTP (R02326, EC 2.7.4.6). Catalysed by nucleoside-diphosphate kinase: KNAG0H00490.
(7) New starting compound: UDP => dUDP. Reaction R02018 (KNAG0C04280, KNAG0L01620, KNAG0B05040, KNAG0H02620), as in step 1 of reaction sequence 2.
(8) dUDP <=> dUTP. Reaction R02331 (KNAG0H00490), as in step 2 of reaction sequence 2.

[Further reactions]
* 3-Oxopropanoate => 3-Hydroxypropanoate. 3-Hydroxypropanoate + NADP+ <=> 3-Oxopropanoate + NADPH + H+ (R09289, EC 1.1.1.-). Catalysed by 3-hydroxy acid dehydrogenase / malonic semialdehyde reductase: KNAG0J02140 (KNAG_0J02140).
* Uracil => UMP. UMP + Diphosphate <=> Uracil + 5-Phospho-alpha-D-ribose 1-diphosphate (R00966, EC 2.4.2.9). Catalysed by uracil phosphoribosyltransferase: KNAG0H03640 (KNAG_0H03640).
* Uridine => UMP. ATP + Uridine <=> ADP + UMP (R00964, EC 2.7.1.48). Catalysed by uridine kinase: KNAG0D00550 (KNAG_0D00550), KNAG0H01380 (KNAG_0H01380).
* Uridine => UMP. UTP + Uridine <=> UDP + UMP (R00967). Catalysed by uridine kinase: KNAG0D00550, KNAG0H01380.
* Uridine => UMP. GTP + Uridine <=> GDP + UMP (R00968, EC 2.7.1.48). Catalysed by uridine kinase: KNAG0D00550, KNAG0H01380.
* Uridine => UMP. ITP + Uridine <=> IDP + UMP (R00970). Catalysed by uridine kinase: KNAG0D00550, KNAG0H01380.
* Uridine => Uracil. Uridine + H2O <=> Uracil + D-Ribose (R01080, EC 3.2.2.3). Catalysed by uridine nucleosidase: KNAG0C04540 (KNAG_0C04540).
* Uridine => UMP. dGTP + Uridine <=> dGDP + UMP (R01880). Catalysed by uridine kinase: KNAG0D00550, KNAG0H01380.
* Uridine => UMP. dTTP + Uridine <=> dTDP + UMP (R02097). Catalysed by uridine kinase: KNAG0D00550, KNAG0H01380.
* Uridine => UMP. dCTP + Uridine <=> dCDP + UMP (R02327). Catalysed by uridine kinase: KNAG0D00550, KNAG0H01380.
* Uridine => UMP. dUTP + Uridine <=> dUDP + UMP (R02332). Catalysed by uridine kinase: KNAG0D00550, KNAG0H01380.
* UDP => UMP. UDP + H2O <=> UMP + Orthophosphate (R00155, EC 3.6.1.5). Catalysed by Golgi apyrase: KNAG0L00790 (KNAG_0L00790).
* dUMP => dUDP. ATP + dUMP <=> ADP + dUDP (R02098, EC 2.7.4.9). Catalysed by dTMP kinase: KNAG0A04670.
* dUMP => Deoxyuridine. dUMP + H2O <=> Deoxyuridine + Orthophosphate (R02102, EC 3.1.3.89). Catalysed by 5'-deoxynucleotidase: KNAG0F02290 (KNAG_0F02290), KNAG0M00590 (KNAG_0M00590).
* dTMP => Thymidine. dTMP + H2O <=> Thymidine + Orthophosphate (R01569, EC 3.1.3.89). Catalysed by 5'-deoxynucleotidase: KNAG0F02290, KNAG0M00590.
* dTDP => dTMP. dTDP + H2O <=> dTMP + Orthophosphate (R02092, EC 3.6.1.5). Catalysed by Golgi apyrase: KNAG0L00790.
* dTTP => dTDP. dTTP + H2O <=> dTDP + Orthophosphate (R02095, EC 3.6.1.5). Catalysed by Golgi apyrase: KNAG0L00790.
* dTTP => dTMP. dTTP + H2O <=> dTMP + Diphosphate (R11323, EC 3.6.1.-). Catalysed by nucleoside triphosphate pyrophosphatase: KNAG0H03460 (KNAG_0H03460).
* UTP => UDP. UTP + H2O <=> UDP + Orthophosphate (R00159, EC 3.6.1.5). Catalysed by Golgi apyrase: KNAG0L00790.
* UTP => UMP. UTP + H2O <=> UMP + Diphosphate (R00662, EC 3.6.1.-). Catalysed by nucleoside triphosphate pyrophosphatase: KNAG0H03460.
* CTP => CMP. CTP + H2O <=> CMP + Diphosphate (R00515, EC 3.6.1.-). Catalysed by nucleoside triphosphate pyrophosphatase: KNAG0H03460.
* Cytosine => Uracil. Cytosine + H2O <=> Uracil + Ammonia (R00974, EC 3.5.4.1). Catalysed by cytosine/creatinine deaminase: KNAG0H00690 (KNAG_0H00690).
* Cytidine => CMP. ATP + Cytidine <=> ADP + CMP (R00513, EC 2.7.1.48). Catalysed by uridine kinase: KNAG0D00550, KNAG0H01380.
* Cytidine => CMP. UTP + Cytidine <=> UDP + CMP (R00516). Catalysed by uridine kinase: KNAG0D00550, KNAG0H01380.
* CMP <=> CDP. ATP + CMP <=> ADP + CDP (R00512, EC 2.7.4.14). Catalysed by UMP-CMP kinase: KNAG0H00140.
* CDP => CMP. CDP + H2O <=> CMP + Orthophosphate (R00514, EC 3.6.1.5). Catalysed by Golgi apyrase: KNAG0L00790.
* dCMP => dUMP. dCMP + H2O <=> dUMP + Ammonia (R01663, EC 3.5.4.12). Catalysed by dCMP deaminase: KNAG0H03810 (KNAG_0H03810).
* dCMP => Deoxycytidine. dCMP + H2O <=> Deoxycytidine + Orthophosphate (R01664, EC 3.1.3.89). Catalysed by 5'-deoxynucleotidase: KNAG0F02290, KNAG0M00590.
* dCMP <=> dCDP. ATP + dCMP <=> ADP + dCDP (R01665, EC 2.7.4.14). Catalysed by UMP-CMP kinase: KNAG0H00140.
* 2'-Deoxy-5-hydroxymethylcytidine-5'-diphosphate => 2'-Deoxy-5-hydroxymethylcytidine-5'-triphosphate. 2'-Deoxy-5-hydroxymethylcytidine-5'-diphosphate + ATP <=> 2'-Deoxy-5-hydroxymethylcytidine-5'-triphosphate + ADP (R00139, EC 2.7.4.6). Catalysed by nucleoside-diphosphate kinase: KNAG0H00490.
* Deoxycytidine => Deoxyuridine. Deoxycytidine + H2O <=> Deoxyuridine + Ammonia (R02485, EC 3.5.4.5). Catalysed by cytidine deaminase: KNAG0A02700 (KNAG_0A02700).
* Cytidine => CMP. GTP + Cytidine <=> GDP + CMP (R00517, EC 2.7.1.48). Catalysed by uridine kinase: KNAG0D00550, KNAG0H01380.
* Cytidine => CMP. dATP + Cytidine <=> dADP + CMP (R01548). Catalysed by uridine kinase: KNAG0D00550, KNAG0H01380.
* Cytidine => Uridine. Cytidine + H2O <=> Uridine + Ammonia (R01878, EC 3.5.4.5). Catalysed by cytidine deaminase: KNAG0A02700.
* Cytidine => CMP. dGTP + Cytidine <=> dGDP + CMP (R02091). Catalysed by uridine kinase: KNAG0D00550, KNAG0H01380.
* Cytidine => CMP. dCTP + Cytidine <=> dCDP + CMP (R02371). Catalysed by uridine kinase: KNAG0D00550, KNAG0H01380.
* Cytidine => CMP. dUTP + Cytidine <=> dUDP + CMP (R02372). Catalysed by uridine kinase: KNAG0D00550, KNAG0H01380.
* CTP => CDP. CTP + H2O <=> CDP + Orthophosphate (R00569, EC 3.6.1.5). Catalysed by Golgi apyrase: KNAG0L00790.
* 5-Methylcytosine => Thymine. 5-Methylcytosine + H2O <=> Thymine + Ammonia (R01411, EC 3.5.4.1). Catalysed by cytosine/creatinine deaminase: KNAG0H00690.

Name of this pathway: Pyrimidine metabolism - Huiozyma naganishii
KEGG pathway kng00240
Class: Metabolism > Nucleotide metabolism

[Modules complete in this genome]
* De novo pyrimidine biosynthesis, glutamine (+ PRPP) => UMP (M00051)
* Pyrimidine ribonucleotide biosynthesis, UMP => UDP/UTP,CDP/CTP (M00052)
* Deoxyribonucleotide biosynthesis, ADP/GDP/CDP/UDP => dATP/dGTP/dCTP/dUTP (M00053)
* Pyrimidine deoxyribonucleotide biosynthesis, UDP => dTTP (M00938)
